L-threonine degradation via oxydo-reductase pathway in beta proteobacterium KB13

Class: Amino-acid degradation. Proteins placed by automatic annotation (unreviewed entries).

Sub-pathway: glycine from L-threonine
Step 1 of 2: L-threonine 3-dehydrogenase (EC 1.1.1.103). Genes: tdh (KB13_831, B6BTJ1)
  L-threonine + NAD(+) = (2S)-2-amino-3-oxobutanoate + NADH + H(+) [RHEA:13161]
Step 2 of 2: glycine C-acetyltransferase (EC 2.3.1.29). Genes: kbl (KB13_750, B6BTJ0)
  glycine + acetyl-CoA = (2S)-2-amino-3-oxobutanoate + CoA [RHEA:20736]
